Organism: Marininema mesophilum. Proteins placed by automatic annotation (unreviewed entries).

Sub-pathway: (S)-malate from isocitrate
Step 2 of 2: malate synthase (EC 2.3.3.9). Genes: SAMN05444487_109101 (A0A1H2YKB4)
  glyoxylate + acetyl-CoA + H2O = (S)-malate + CoA + H(+) [RHEA:18181]

Pathway: glyoxylate cycle (carbohydrate metabolism) in Marininema mesophilum.
